# Glyoxylate and dicarboxylate metabolism - Pseudomonas ogarae SWRI108
KEGG pathway pza00630
Organism: Pseudomonas ogarae SWRI108 (Prokaryotes > Bacteria > other Gammaproteobacteria > Pseudomonas)
Genes are placed on KEGG's reference pathway by orthology. The organism may not use every step.
Class: Metabolism > Carbohydrate metabolism

Glyoxylate cycle (module M00012, partly present):
Step 1: Acetyl-CoA + Oxaloacetate <=> Citrate. Citrate + CoA <=> Acetyl-CoA + H2O + Oxaloacetate (R00351, EC 2.3.3.1, 2.3.3.5). Catalysed by citrate synthase: gltA (HU749_021850); 2-methylcitrate synthase: prpC (HU749_020810).
Step 2: Citrate <=> cis-Aconitate. Citrate <=> cis-Aconitate + H2O (R01325, EC 4.2.1.3). Catalysed by aconitate hydratase: acnA (HU749_010460); aconitate hydratase 2 / 2-methylisocitrate dehydratase: acnB (HU749_017775).
Step 3: cis-Aconitate <=> Isocitrate. Isocitrate <=> cis-Aconitate + H2O (R01900, EC 4.2.1.3). Catalysed by aconitate hydratase: acnA; aconitate hydratase 2 / 2-methylisocitrate dehydratase: acnB.
Step 4: Isocitrate => Glyoxylate. Isocitrate <=> Succinate + Glyoxylate (R00479, EC 4.1.3.1). Catalysed by isocitrate/methylisocitrate lyase: aceA (HU749_019010).
Step 5: Acetyl-CoA + Glyoxylate <=> (S)-Malate. (S)-Malate + CoA <=> Acetyl-CoA + H2O + Glyoxylate (R00472, EC 2.3.3.9). Catalysed by malate synthase: HU749_027445.
Step 6: (S)-Malate <=> Oxaloacetate. Reaction R00342. No gene is listed for this step.

Further reactions:
* Acetyl-CoA => Acetoacetyl-CoA. 2 Acetyl-CoA <=> CoA + Acetoacetyl-CoA (R00238, EC 2.3.1.9). Catalysed by acetyl-CoA C-acetyltransferase: HU749_004335, HU749_011345, HU749_012000, HU749_015915, HU749_021115.
* (R)-3-Hydroxybutanoyl-CoA => Crotonoyl-CoA. (R)-3-Hydroxybutanoyl-CoA <=> Crotonoyl-CoA + H2O (R03027, EC 4.2.1.55). Catalysed by 3-hydroxybutyryl-CoA dehydratase: HU749_007710.
* Propanoyl-CoA => (S)-Methylmalonyl-CoA. ATP + Propanoyl-CoA + HCO3- <=> ADP + Orthophosphate + (S)-Methylmalonyl-CoA (R01859, EC 6.4.1.3). Catalysed by acetyl-CoA/propionyl-CoA/long-chain acyl-CoA carboxylase, biotin carboxylase, biotin carboxyl carrier protein: HU749_025960.
* 2-Phosphoglycolate => Glycolate. 2-Phosphoglycolate + H2O <=> Glycolate + Orthophosphate (R01334, EC 3.1.3.18). Catalysed by phosphoglycolate phosphatase: HU749_001420, HU749_021380, HU749_027115.
* Glycolate + Oxygen <=> Glyoxylate + Hydrogen peroxide (R00475, EC 1.1.3.15). Catalysed by glycolate dehydrogenase FAD-linked subunit: glcD (HU749_019800); glycolate dehydrogenase FAD-binding subunit: glcE (HU749_019805); glycolate dehydrogenase iron-sulfur subunit: glcF (HU749_019810).
* Hydrogen peroxide => Oxygen. 2 Hydrogen peroxide <=> Oxygen + 2 H2O (R00009, EC 1.11.1.6). Catalysed by catalase: katE (HU749_001015), HU749_011000, HU749_012120, katB (HU749_025785), HU749_026755.
* Glyoxylate + L-Glutamate => 2-Oxoglutarate + Glycine. Glycine + 2-Oxoglutarate <=> Glyoxylate + L-Glutamate (R00372, EC 2.6.1.-). Catalysed by 2-aminoadipate transaminase: HU749_022025.
* Glyoxylate => Glycine. L-Alanine + Glyoxylate <=> Pyruvate + Glycine (R00369, EC 2.6.1.-). Catalysed by 2-aminoadipate transaminase: HU749_022025.
* Glycine => L-Serine. 5,10-Methylenetetrahydrofolate + Glycine + H2O <=> Tetrahydrofolate + L-Serine (R00945, EC 2.1.2.1). Catalysed by glycine hydroxymethyltransferase: HU749_020340, HU749_024690, HU749_025730, HU749_027590.
* Hydroxypyruvate => D-Glycerate. D-Glycerate + NAD+ <=> Hydroxypyruvate + NADH + H+ (R01388, EC 1.1.1.29, 1.1.1.81). Catalysed by glycerate dehydrogenase: HU749_005645; glyoxylate/hydroxypyruvate/2-ketogluconate reductase: HU749_024615; glyoxylate/hydroxypyruvate reductase: HU749_018575.
* Hydroxypyruvate => D-Glycerate. D-Glycerate + NADP+ <=> Hydroxypyruvate + NADPH + H+ (R01392, EC 1.1.1.79, 1.1.1.81). Catalysed by glyoxylate/hydroxypyruvate/2-ketogluconate reductase: HU749_024615; glyoxylate/hydroxypyruvate reductase: HU749_018575.
* Glycine => Ammonia. Glycine + Tetrahydrofolate + NAD+ <=> 5,10-Methylenetetrahydrofolate + Ammonia + CO2 + NADH + H+ (R01221, EC 1.4.1.27). Catalysed by glycine cleavage system P protein (glycine dehydrogenase): gcvP (HU749_023330); dihydrolipoyl dehydrogenase: lpdA (HU749_000720), lpdA (HU749_018165), lpdA (HU749_021815); glycine cleavage system T protein (aminomethyltransferase): HU749_012825, HU749_012840, gcvT (HU749_023340), gcvT (HU749_028710); glycine cleavage system H protein: gcvH (HU749_023325), gcvH (HU749_028705).
* Glyoxylate => 2-Hydroxy-3-oxopropanoate. 2 Glyoxylate <=> 2-Hydroxy-3-oxopropanoate + CO2 (R00013, EC 4.1.1.47). Catalysed by tartronate-semialdehyde synthase: gcl (HU749_021900).
* Formate <=> CO2. Formate + NAD+ <=> H+ + CO2 + NADH (R00519, EC 1.17.1.9). Catalysed by formate dehydrogenase major subunit: fdhF (HU749_014265); formate dehydrogenase iron-sulfur subunit: HU749_014260; formate dehydrogenase subunit delta: HU749_014270; formate dehydrogenase subunit gamma: HU749_014255.
* Glycolate <=> Glyoxylate. Glycolate + NADP+ <=> Glyoxylate + NADPH + H+ (R00465, EC 1.1.1.79). Catalysed by glyoxylate/hydroxypyruvate/2-ketogluconate reductase: HU749_024615; glyoxylate/hydroxypyruvate reductase: HU749_018575.
* Glycolate => Glyoxylate. Glycolate + Acceptor <=> Glyoxylate + Reduced acceptor (R00476, EC 1.1.99.14). Catalysed by glycolate dehydrogenase FAD-linked subunit: glcD; glycolate dehydrogenase FAD-binding subunit: glcE; glycolate dehydrogenase iron-sulfur subunit: glcF.
* Glycolate <=> Glyoxylate. Glycolate + NAD+ <=> Glyoxylate + NADH + H+ (R00717, EC 1.1.1.29). Catalysed by glycerate dehydrogenase: HU749_005645.
* L-Glutamate => L-Glutamine. ATP + L-Glutamate + Ammonia <=> ADP + Orthophosphate + L-Glutamine (R00253, EC 6.3.1.2). Catalysed by glutamine synthetase: glnA (HU749_002800), HU749_008405, HU749_011100, glnT (HU749_012790), HU749_022705, HU749_028555, HU749_028565.
* Hydroxypyruvate <=> 2-Hydroxy-3-oxopropanoate (R01394, EC 5.3.1.22). Catalysed by hydroxypyruvate isomerase: HU749_012880, hyi (HU749_021905).
* D-Glycerate <=> 2-Hydroxy-3-oxopropanoate. D-Glycerate + NAD+ <=> 2-Hydroxy-3-oxopropanoate + NADH + H+ (R01745, EC 1.1.1.60). Catalysed by 2-hydroxy-3-oxopropionate reductase: HU749_021910.
* D-Glycerate <=> 2-Hydroxy-3-oxopropanoate. D-Glycerate + NADP+ <=> 2-Hydroxy-3-oxopropanoate + NADPH + H+ (R01747, EC 1.1.1.60). Catalysed by 2-hydroxy-3-oxopropionate reductase: HU749_021910.
* D-Glycerate => 2-Phospho-D-glycerate. D-Glycerate + ATP <=> 2-Phospho-D-glycerate + ADP (R08572, EC 2.7.1.165). Catalysed by glycerate 2-kinase: HU749_018245; glycerate 2-kinase: HU749_021915.
* Acetate => Acetyl-CoA. ATP + Acetate + CoA <=> AMP + Diphosphate + Acetyl-CoA (R00235, EC 6.2.1.1). Catalysed by acetyl-CoA synthetase: HU749_015925, acs (HU749_022850), acs (HU749_025380).
* 4-Hydroxy-2-oxoglutarate <=> Pyruvate + Glyoxylate (R00470, EC 4.1.3.42). Catalysed by 2-dehydro-3-deoxyphosphogluconate aldolase / (4S)-4-hydroxy-2-oxoglutarate aldolase: HU749_007675.
* N-Formylderivatives => Formate. Formamide + H2O <=> Formate + Ammonia (R00524, EC 3.5.1.49). Catalysed by formamidase: HU749_019540.
* N-Formylderivatives => Formate. N-Formyl-L-glutamate + H2O <=> Formate + L-Glutamate (R00525, EC 3.5.1.68). Catalysed by N-formylglutamate deformylase: hutG (HU749_002915).
* N-Formylderivatives => Formate. 10-Formyltetrahydrofolate + H2O <=> Formate + Tetrahydrofolate (R00944, EC 3.5.1.10). Catalysed by formyltetrahydrofolate deformylase: purU (HU749_012780), purU (HU749_012835), purU (HU749_023575), purU (HU749_027565).
* meso-Tartaric acid <=> 2-Hydroxy-3-oxosuccinate. meso-Tartaric acid + NAD+ <=> 2-Hydroxy-3-oxosuccinate + NADH + H+ (R02545, EC 1.1.1.93). Catalysed by tartrate dehydrogenase/decarboxylase / D-malate dehydrogenase: HU749_018590.
* (R,R)-Tartaric acid <=> 2-Hydroxy-3-oxosuccinate. (R,R)-Tartaric acid + NAD+ <=> 2-Hydroxy-3-oxosuccinate + NADH + H+ (R06180, EC 1.1.1.93). Catalysed by tartrate dehydrogenase/decarboxylase / D-malate dehydrogenase: HU749_018590.

Compounds on the reference map, across all species:
Oxygen; CO2; Ammonia; Pyruvate; Acetyl-CoA; L-Glutamate; 2-Oxoglutarate; Hydrogen peroxide; Acetate; Oxaloacetate; Glycine; Succinate; Glyoxylate; L-Aspartate; Formate; L-Glutamine; L-Serine; Succinyl-CoA; Propanoyl-CoA; Glycerone phosphate; Butanoyl-CoA; (S)-Malate; Citrate; Glycolate; Hydroxypyruvate; 3-Phospho-D-glycerate; Oxalate; D-Glycerate; Glycolaldehyde; Isocitrate; Oxalyl-CoA; Acetoacetyl-CoA; cis-Aconitate; meso-Tartaric acid; 2-Phospho-D-glycerate; (S)-Methylmalonyl-CoA; Formyl-CoA; Crotonoyl-CoA; Pentanoyl-CoA; (R,R)-Tartaric acid; Dihydroxyfumarate; 2-Phosphoglycolate; 4-Hydroxy-2-oxoglutarate; 2-Hydroxy-3-oxopropanoate; D-Ribulose 1,5-bisphosphate; (R)-Methylmalonyl-CoA; Ethylene glycol; Mesaconate; 3-Ethylmalate; 3-Oxalomalate; 3-Propylmalate; Formyl phosphate; 2-Hydroxy-3-oxoadipate; 2-Hydroxy-3-oxosuccinate; trans-2,3-Epoxysuccinate; (R)-3-Hydroxybutanoyl-CoA; L-threo-3-Methylaspartate; L-Malyl-CoA; Iminoaspartate; L-erythro-3-Methylmalyl-CoA; 2-Methylfumaryl-CoA; N-Formylderivatives; (2S)-Ethylmalonyl-CoA; (2S)-Methylsuccinyl-CoA; D-erythro-3-Hydroxyaspartate; (2R)-Ethylmalonyl-CoA; D-Ribulose 1-phosphate

Modules complete in this genome:
* Glycine cleavage system (M00621)

Related pathways:
* Glycolysis / Gluconeogenesis; Citrate cycle (TCA cycle); Pentose phosphate pathway; Ascorbate and aldarate metabolism; Fatty acid degradation; Purine metabolism; Alanine, aspartate and glutamate metabolism; Glycine, serine and threonine metabolism; Cysteine and methionine metabolism; Pyruvate metabolism; Carbon fixation by Calvin cycle; Vitamin B6 metabolism; Nitrogen metabolism
